# Propanoate metabolism - Victivallales bacterium CCUG 44730
KEGG pathway vbc00640
Organism: Victivallales bacterium CCUG 44730 (Prokaryotes > Bacteria > Lentisphaerota > unclassified Victivallales)
The steps and any description are KEGG's general ones. This genome's genes are matched to them by orthology.
Class: Metabolism > Carbohydrate metabolism

[Reactions]
* Propanoyl-CoA <=> Propionyladenylate. Propionyladenylate + CoA <=> AMP + Propanoyl-CoA (R00926, EC 6.2.1.1). Catalysed by acetyl-CoA synthetase: C5Q97_19595.
* Propionyladenylate <=> Propanoate. ATP + Propanoate <=> Diphosphate + Propionyladenylate (R01354, EC 6.2.1.1). Catalysed by acetyl-CoA synthetase: C5Q97_19595.
* Propanoyl phosphate <=> Propanoyl-CoA. Propanoyl-CoA + Orthophosphate <=> Propanoyl phosphate + CoA (R00921, EC 2.3.1.8). Catalysed by phosphate acetyltransferase: pta (C5Q97_11665).
* 2-Oxobutanoate <=> Propanoyl-CoA. 2-Oxobutanoate + CoA <=> Propanoyl-CoA + Formate (R06987, EC 2.3.1.54). Catalysed by formate C-acetyltransferase: pflB (C5Q97_21160).
* Thiamin diphosphate + 2-Oxobutanoate => 2-(alpha-Hydroxypropyl)thiamine diphosphate. 2-Oxobutanoate + Thiamin diphosphate <=> 2-(alpha-Hydroxypropyl)thiamine diphosphate + CO2 (R10996, EC 1.2.4.4). Catalysed by 2-oxoisovalerate dehydrogenase E1 component: C5Q97_16325.
* 2-(alpha-Hydroxypropyl)thiamine diphosphate + Enzyme N6-(lipoyl)lysine <=> Enzyme N6-(S-propyldihydrolipoyl)lysine + Thiamin diphosphate (R10997, EC 1.2.4.4). Catalysed by 2-oxoisovalerate dehydrogenase E1 component: C5Q97_16325.
* Enzyme N6-(dihydrolipoyl)lysine => Enzyme N6-(lipoyl)lysine. Enzyme N6-(dihydrolipoyl)lysine + NAD+ <=> Enzyme N6-(lipoyl)lysine + NADH + H+ (R07618, EC 1.8.1.4). Catalysed by dihydrolipoyl dehydrogenase: lpdA (C5Q97_13665).
* Propanoate <=> Propanoyl phosphate. ATP + Propanoate <=> ADP + Propanoyl phosphate (R01353, EC 2.7.2.1). Catalysed by acetate kinase: C5Q97_11670.
* Acetyl-CoA => Malonyl-CoA. ATP + Acetyl-CoA + HCO3- <=> ADP + Orthophosphate + Malonyl-CoA (R00742, EC 6.4.1.2). Catalysed by acetyl-CoA carboxylase, biotin carboxylase subunit: accC (C5Q97_11905); acetyl-CoA carboxylase carboxyl transferase subunit alpha: C5Q97_11405; acetyl-CoA carboxylase carboxyl transferase subunit beta: C5Q97_08505; acetyl-CoA carboxylase biotin carboxyl carrier protein: C5Q97_11910.
